Organism: Aquilegia oxysepala
Source: MapMan bin assignment (PLAZA 5.0)

Genes assigned to this bin (1):
- Aqoxy5G01776

MapMan bin: RNA processing > RNA modification > tRNA methylation > TRM6-TRM61 tRNA adenosine-methyltransferase complex > component TRM6
Identifier: 16.5.7.1.2
Parent bin: RNA processing > RNA modification > tRNA methylation > TRM6-TRM61 tRNA adenosine-methyltransferase complex
